Thiamine diphosphate biosynthesis in Octadecabacter ascidiaceicola

Class: Cofactor biosynthesis. Proteins placed by automatic annotation (unreviewed entries).

Sub-pathway: thiamine phosphate from 4-amino-2-methyl-5-diphosphomethylpyrimidine and 4-methyl-5-(2-phosphoethyl)-thiazole
Step 1 of 1: thiamine phosphate synthase (EC 2.5.1.3). Genes: thiE (OCA8868_01102, A0A238K1K8)
  4-methyl-5-(2-phosphooxyethyl)-thiazole + 4-amino-2-methyl-5-(diphosphooxymethyl)pyrimidine + H(+) = thiamine phosphate + diphosphate [RHEA:22328]
  2-[(2R,5Z)-2-carboxy-4-methylthiazol-5(2H)-ylidene]ethyl phosphate + 4-amino-2-methyl-5-(diphosphooxymethyl)pyrimidine + 2 H(+) = thiamine phosphate + CO2 + diphosphate [RHEA:47844]
  2-(2-carboxy-4-methylthiazol-5-yl)ethyl phosphate + 4-amino-2-methyl-5-(diphosphooxymethyl)pyrimidine + 2 H(+) = thiamine phosphate + CO2 + diphosphate [RHEA:47848]

Not placed at a step:
Member: thiazole synthase (EC 2.8.1.10). Genes: thiG (OCA8868_01103, A0A238K1L1)
  [ThiS sulfur-carrier protein]-C-terminal-Gly-aminoethanethioate + 2-iminoacetate + 1-deoxy-D-xylulose 5-phosphate = [ThiS sulfur-carrier protein]-C-terminal Gly-Gly + 2-[(2R,5Z)-2-carboxy-4-methylthiazol-5(2H)-ylidene]ethyl phosphate + 2 H2O + H(+) [RHEA:26297]
Member: aminopyrimidine aminohydrolase (EC 3.5.99.2). Genes: tenA_1 (OCA8868_01097, A0A238K1J3), tenA_2 (OCA8868_01099, A0A238K3U8)
  4-amino-5-aminomethyl-2-methylpyrimidine + H2O = 4-amino-5-hydroxymethyl-2-methylpyrimidine + NH4(+) [RHEA:31799]
  thiamine + H2O = 5-(2-hydroxyethyl)-4-methylthiazole + 4-amino-5-hydroxymethyl-2-methylpyrimidine + H(+) [RHEA:17509]
Other members. Genes: thiD (OCA8868_01106, A0A238K4D0)
